Organism: Secundilactobacillus mixtipabuli. Proteins placed by automatic annotation (unreviewed entries).

Sub-pathway: L-homoserine from L-aspartate
Step 1 of 3: aspartate kinase (EC 2.7.2.4). Genes: lysC_1 (IWT30_00950, A0A1Z5IBV8), lysC_2 (IWT30_02131, A0A1Z5IFD0)
  L-aspartate + ATP = 4-phospho-L-aspartate + ADP [RHEA:23776]
Step 3 of 3: homoserine dehydrogenase (EC 1.1.1.3). Genes: thrA (IWT30_01990, A0A1Z5IEZ9)
  L-homoserine + NADP(+) = L-aspartate 4-semialdehyde + NADPH + H(+) [RHEA:15761]

Sub-pathway: L-methionine from L-homocysteine (MetE route)
Step 1 of 1: 5-methyltetrahydropteroyltriglutamate--homocysteine S-methyltransferase (EC 2.1.1.14). Genes: metE (IWT30_00790, A0A1Z5IB56)
  5-methyltetrahydropteroyltri-L-glutamate + L-homocysteine = tetrahydropteroyltri-L-glutamate + L-methionine [RHEA:21196]

Pathway: L-methionine biosynthesis via de novo pathway (amino-acid biosynthesis) in Secundilactobacillus mixtipabuli.
